CTP biosynthesis via salvage pathway in Candidatus Erwinia dacicola

Class: Pyrimidine metabolism. Proteins placed by automatic annotation (unreviewed entries).

Sub-pathway: CTP from cytidine
Step 1 of 3: uridine/cytidine kinase (EC 2.7.1.48). Genes: udk (ACZ87_01998, A0A1E7YW75)
  cytidine + ATP = CMP + ADP + H(+) [RHEA:24674]
  uridine + ATP = UMP + ADP + H(+) [RHEA:16825]
